L-tryptophan degradation via kynurenine pathway in Mumia zhuanghuii

Class: Amino-acid degradation. Proteins placed by automatic annotation (unreviewed entries).

Sub-pathway: L-kynurenine from L-tryptophan
Step 1 of 2: tryptophan 2,3-dioxygenase (EC 1.13.11.11). Genes: kynA (FHE65_36135, A0A5C4LUY8), kynA (FE697_017860, A0A5Q6RQ07)
  L-tryptophan + O2 = N-formyl-L-kynurenine [RHEA:24536]
